Organism: Lotus japonicus
Source: MapMan bin assignment (PLAZA 5.0)

Genes assigned to this bin (12):
Lj1g0018494, Lj2g0003101, Lj2g0008146, Lj3g0014931, Lj4g0025032, Lj4g0026158, Lj4g0027094, Lj4g0027867, Lj6g0004228, Lj6g0009882, Lj6g0013412, Lj6g0025708

MapMan bin: RNA biosynthesis > transcriptional regulation > transcription factor (TIFY)
Identifier: 15.5.43
Parent bin: RNA biosynthesis > transcriptional regulation
